Clusters of the STRING functional association network
Organism: Streptosporangium amethystogenes

NmrA-like family, and Alpha/beta hydrolase fold: GCA_000721075_03695; GCA_000721075_04655; GCA_000721075_06441; GCA_000721075_08213; GCA_000721075_08316
Mixed, incl. Protein of unknown function DUF72, and Stress responsive A/B Barrel Domain: GCA_000721075_05885; GCA_000721075_05886; GCA_000721075_05887; GCA_000721075_05889; GCA_000721075_05890; GCA_000721075_05891; GCA_000721075_05892
Two-component regulatory system, and His Kinase A (phosphoacceptor) domain: GCA_000721075_00059; GCA_000721075_00134; GCA_000721075_00135; GCA_000721075_00301; GCA_000721075_00302; GCA_000721075_01253; GCA_000721075_01277; GCA_000721075_01278; GCA_000721075_01344; GCA_000721075_01345; GCA_000721075_01370; GCA_000721075_01415; GCA_000721075_01416; GCA_000721075_01503; GCA_000721075_01504; GCA_000721075_01560; GCA_000721075_01561; GCA_000721075_02599; GCA_000721075_02600; GCA_000721075_02601; GCA_000721075_02645; GCA_000721075_02646; GCA_000721075_03332; GCA_000721075_03438; GCA_000721075_03439; GCA_000721075_03440; GCA_000721075_03442; GCA_000721075_03541; GCA_000721075_03542; GCA_000721075_03721; GCA_000721075_03722; GCA_000721075_03797; GCA_000721075_03817; GCA_000721075_04072; GCA_000721075_04097; GCA_000721075_04261; GCA_000721075_04262; GCA_000721075_04699; GCA_000721075_04700; GCA_000721075_05206; GCA_000721075_05225; GCA_000721075_05226; GCA_000721075_05561; GCA_000721075_06067; GCA_000721075_06138; GCA_000721075_06346; GCA_000721075_06347; GCA_000721075_06373; GCA_000721075_06985; GCA_000721075_06986; GCA_000721075_06987; GCA_000721075_06993; GCA_000721075_07140; GCA_000721075_07451; GCA_000721075_07656; GCA_000721075_07657; GCA_000721075_07710; GCA_000721075_07846
Two-component regulatory system, and His Kinase A (phosphoacceptor) domain: GCA_000721075_00059; GCA_000721075_00134; GCA_000721075_00135; GCA_000721075_00301; GCA_000721075_00302; GCA_000721075_01253; GCA_000721075_01277; GCA_000721075_01278; GCA_000721075_01344; GCA_000721075_01345; GCA_000721075_01370; GCA_000721075_01415; GCA_000721075_01416; GCA_000721075_01560; GCA_000721075_01561; GCA_000721075_02599; GCA_000721075_02600; GCA_000721075_02601; GCA_000721075_02645; GCA_000721075_02646; GCA_000721075_03332; GCA_000721075_03438; GCA_000721075_03439; GCA_000721075_03440; GCA_000721075_03442; GCA_000721075_03541; GCA_000721075_03542; GCA_000721075_03721; GCA_000721075_03722; GCA_000721075_03797; GCA_000721075_03817; GCA_000721075_04072; GCA_000721075_04097; GCA_000721075_04261; GCA_000721075_04262; GCA_000721075_04699; GCA_000721075_04700; GCA_000721075_05206; GCA_000721075_05225; GCA_000721075_05226; GCA_000721075_05561; GCA_000721075_06067; GCA_000721075_06138; GCA_000721075_06346; GCA_000721075_06347; GCA_000721075_06373; GCA_000721075_06993; GCA_000721075_07140; GCA_000721075_07451; GCA_000721075_07656; GCA_000721075_07657; GCA_000721075_07710; GCA_000721075_07846
Two-component regulatory system, and His Kinase A (phosphoacceptor) domain: GCA_000721075_00059; GCA_000721075_01253; GCA_000721075_01415; GCA_000721075_01416; GCA_000721075_01560; GCA_000721075_01561; GCA_000721075_02645; GCA_000721075_02646; GCA_000721075_03442; GCA_000721075_03541; GCA_000721075_03542; GCA_000721075_03721; GCA_000721075_03722; GCA_000721075_04261; GCA_000721075_04262; GCA_000721075_05561; GCA_000721075_06346; GCA_000721075_06347; GCA_000721075_06373; GCA_000721075_06993; GCA_000721075_07140; GCA_000721075_07656; GCA_000721075_07657; GCA_000721075_07710; GCA_000721075_07846
Two-component regulatory system, and His Kinase A (phosphoacceptor) domain: GCA_000721075_00059; GCA_000721075_01253; GCA_000721075_01415; GCA_000721075_01416; GCA_000721075_01560; GCA_000721075_01561; GCA_000721075_02645; GCA_000721075_02646; GCA_000721075_03442; GCA_000721075_03721; GCA_000721075_03722; GCA_000721075_05561; GCA_000721075_06346; GCA_000721075_06347; GCA_000721075_06373; GCA_000721075_06993; GCA_000721075_07140; GCA_000721075_07656; GCA_000721075_07657; GCA_000721075_07846
His Kinase A (phosphoacceptor) domain, and Two-component regulatory system: GCA_000721075_00059; GCA_000721075_01253; GCA_000721075_01415; GCA_000721075_01416; GCA_000721075_02645; GCA_000721075_02646; GCA_000721075_03442; GCA_000721075_03721; GCA_000721075_03722; GCA_000721075_06373; GCA_000721075_07140; GCA_000721075_07656; GCA_000721075_07657; GCA_000721075_07846
His Kinase A (phosphoacceptor) domain, and Two-component regulatory system: GCA_000721075_01253; GCA_000721075_03442; GCA_000721075_03721; GCA_000721075_03722; GCA_000721075_06373; GCA_000721075_07846
Two-component regulatory system: GCA_000721075_00059; GCA_000721075_01415; GCA_000721075_01416; GCA_000721075_02645; GCA_000721075_02646; GCA_000721075_07140
Two-component regulatory system: GCA_000721075_03541; GCA_000721075_03542; GCA_000721075_04261; GCA_000721075_04262; GCA_000721075_07710
Mixed, incl. Motif C-terminal to PAS motifs (likely to contribute to PAS structural domain), and Rhythmic process: GCA_000721075_00134; GCA_000721075_00135; GCA_000721075_00301; GCA_000721075_00302; GCA_000721075_01370; GCA_000721075_02599; GCA_000721075_02600; GCA_000721075_02601; GCA_000721075_03332; GCA_000721075_03438; GCA_000721075_03439; GCA_000721075_03440; GCA_000721075_03797; GCA_000721075_03817; GCA_000721075_04072; GCA_000721075_04097; GCA_000721075_04699; GCA_000721075_04700; GCA_000721075_05206; GCA_000721075_06067; GCA_000721075_06138; GCA_000721075_07451
Mixed, incl. Motif C-terminal to PAS motifs (likely to contribute to PAS structural domain), and His Kinase A (phosphoacceptor) domain: GCA_000721075_00134; GCA_000721075_00135; GCA_000721075_00301; GCA_000721075_00302; GCA_000721075_01370; GCA_000721075_02599; GCA_000721075_02600; GCA_000721075_02601; GCA_000721075_03797; GCA_000721075_03817; GCA_000721075_04699; GCA_000721075_04700; GCA_000721075_05206; GCA_000721075_06067; GCA_000721075_06138; GCA_000721075_07451
Mixed, incl. Motif C-terminal to PAS motifs (likely to contribute to PAS structural domain), and Diguanylate cyclase: GCA_000721075_00134; GCA_000721075_00135; GCA_000721075_03797; GCA_000721075_03817; GCA_000721075_04699; GCA_000721075_04700; GCA_000721075_05206; GCA_000721075_06067; GCA_000721075_06138; GCA_000721075_07451
Motif C-terminal to PAS motifs (likely to contribute to PAS structural domain), and Diguanylate cyclase: GCA_000721075_03797; GCA_000721075_03817; GCA_000721075_04700; GCA_000721075_06138; GCA_000721075_07451
Alpha/beta hydrolase fold, and Alpha/beta hydrolase family: GCA_000721075_00978; GCA_000721075_01117; GCA_000721075_02529; GCA_000721075_06604; GCA_000721075_07452
Cyclic nucleotide metabolic process, and Helix_turn_helix, cAMP Regulatory protein: GCA_000721075_01508; GCA_000721075_05156; GCA_000721075_05157; GCA_000721075_05953; GCA_000721075_07565
P-type ion transporter activity, and Osmosensitive K+ channel His kinase sensor domain: GCA_000721075_07541; GCA_000721075_08012; GCA_000721075_08439; GCA_000721075_08467; GCA_000721075_08468; GCA_000721075_08469; GCA_000721075_08534; GCA_000721075_08535; GCA_000721075_08536; GCA_000721075_08537
P-type ion transporter activity, and Osmosensitive K+ channel His kinase sensor domain: GCA_000721075_07541; GCA_000721075_08439; GCA_000721075_08467; GCA_000721075_08468; GCA_000721075_08469
P-type ion transporter activity, and Osmosensitive K+ channel His kinase sensor domain: GCA_000721075_08012; GCA_000721075_08534; GCA_000721075_08535; GCA_000721075_08536; GCA_000721075_08537
Mixed, incl. ABC-2 family transporter protein, and Translation elongation factor activity: GCA_000721075_02101; GCA_000721075_02102; GCA_000721075_02103; GCA_000721075_02104; GCA_000721075_02105
Peptidase propeptide and YPEB domain, and Two-component regulatory system: GCA_000721075_00144; GCA_000721075_00145; GCA_000721075_00146; GCA_000721075_00147; GCA_000721075_03111
Mixed, incl. Lipopolysaccharide kinase (Kdo/WaaP) family, and GTPase regulator activity: GCA_000721075_03030; GCA_000721075_03031; GCA_000721075_03032; GCA_000721075_03033; GCA_000721075_03034
Mixed, incl. ADP-ribosylglycohydrolase, and Lactone catabolic process: GCA_000721075_00295; GCA_000721075_00296; GCA_000721075_00297; GCA_000721075_01887; GCA_000721075_01888; GCA_000721075_01889; GCA_000721075_01890; GCA_000721075_01891; GCA_000721075_01892; GCA_000721075_01896; GCA_000721075_01897; GCA_000721075_01898; GCA_000721075_01899; GCA_000721075_01900; GCA_000721075_02180; GCA_000721075_02335; GCA_000721075_02784; GCA_000721075_02785; GCA_000721075_02786; GCA_000721075_02988; GCA_000721075_03712; GCA_000721075_03713; GCA_000721075_04511; GCA_000721075_04512; GCA_000721075_06585; GCA_000721075_07138; GCA_000721075_07269; GCA_000721075_07331; GCA_000721075_07728; GCA_000721075_08422
Mixed, incl. Lactone catabolic process, and B12 binding domain: GCA_000721075_02180; GCA_000721075_02335; GCA_000721075_02785; GCA_000721075_02988; GCA_000721075_03712; GCA_000721075_03713; GCA_000721075_04511; GCA_000721075_04512; GCA_000721075_06585; GCA_000721075_07138; GCA_000721075_07269; GCA_000721075_07331; GCA_000721075_07728; GCA_000721075_08422
Mixed, incl. DDE transposase sub-family, and Phosphotransferase system (PTS): GCA_000721075_02335; GCA_000721075_02785; GCA_000721075_06585; GCA_000721075_07138; GCA_000721075_07269
Mixed, incl. Lactone catabolic process, and Cyclase activity: GCA_000721075_02988; GCA_000721075_03712; GCA_000721075_03713; GCA_000721075_07331; GCA_000721075_07728; GCA_000721075_08422
Mixed, incl. ADP-ribosylglycohydrolase, and Putative sensor: GCA_000721075_01887; GCA_000721075_01888; GCA_000721075_01889; GCA_000721075_01890; GCA_000721075_01891; GCA_000721075_01892; GCA_000721075_01896; GCA_000721075_01897; GCA_000721075_01898; GCA_000721075_01899; GCA_000721075_01900
ADP-ribosylglycohydrolase: GCA_000721075_01896; GCA_000721075_01897; GCA_000721075_01898; GCA_000721075_01899; GCA_000721075_01900
Mixed, incl. ANTAR (AmiR and NasR transcription antitermination regulators) is an RNA-binding domain found in bacterial transcription antitermination regulatory proteins. The majority of the domain consists of a coiled-coil., and DsrE/DsrF-like family: GCA_000721075_00989; GCA_000721075_03511; GCA_000721075_03512; GCA_000721075_03513; GCA_000721075_03514; GCA_000721075_03515; GCA_000721075_05177; GCA_000721075_05178; GCA_000721075_05179; GCA_000721075_05182; GCA_000721075_05215; GCA_000721075_05218; GCA_000721075_05219; GCA_000721075_06823
ANTAR (AmiR and NasR transcription antitermination regulators) is an RNA-binding domain found in bacterial transcription antitermination regulatory proteins. The majority of the domain consists of a coiled-coil., and D-isomer specific 2-hydroxyacid dehydrogenase, NAD binding domain: GCA_000721075_03511; GCA_000721075_03512; GCA_000721075_03513; GCA_000721075_03514; GCA_000721075_03515
Mixed, incl. DsrE/DsrF-like family, and DNA damage sensor activity: GCA_000721075_00989; GCA_000721075_05215; GCA_000721075_05218; GCA_000721075_05219; GCA_000721075_06823
Mostly uncharacterized, incl. Polysaccharide biosynthetic process, and Toluene degradation: GCA_000721075_00196; GCA_000721075_00692; GCA_000721075_00903; GCA_000721075_01787; GCA_000721075_02127; GCA_000721075_02128; GCA_000721075_02129; GCA_000721075_02130; GCA_000721075_02131; GCA_000721075_02132; GCA_000721075_02133; GCA_000721075_02138; GCA_000721075_02139; GCA_000721075_02140; GCA_000721075_02141; GCA_000721075_02142; GCA_000721075_02143; GCA_000721075_02144; GCA_000721075_02145; GCA_000721075_02146; GCA_000721075_02147; GCA_000721075_02148; GCA_000721075_02149; GCA_000721075_02176; GCA_000721075_02390; GCA_000721075_02651; GCA_000721075_02926; GCA_000721075_03328; GCA_000721075_03329; GCA_000721075_03669; GCA_000721075_03698; GCA_000721075_03877; GCA_000721075_03901; GCA_000721075_04788; GCA_000721075_04991; GCA_000721075_05431; GCA_000721075_05792; GCA_000721075_05983; GCA_000721075_06424; GCA_000721075_07261; GCA_000721075_07293; GCA_000721075_07730; GCA_000721075_07731; GCA_000721075_07732; GCA_000721075_07734; GCA_000721075_08377; GCA_000721075_08378; GCA_000721075_08380; GCA_000721075_08381; GCA_000721075_08382; GCA_000721075_08383; GCA_000721075_08384; GCA_000721075_08418; GCA_000721075_08580
Mostly uncharacterized, incl. Polysaccharide biosynthetic process, and Toluene degradation: GCA_000721075_00196; GCA_000721075_00692; GCA_000721075_00903; GCA_000721075_01787; GCA_000721075_02138; GCA_000721075_02139; GCA_000721075_02140; GCA_000721075_02141; GCA_000721075_02142; GCA_000721075_02143; GCA_000721075_02144; GCA_000721075_02145; GCA_000721075_02146; GCA_000721075_02147; GCA_000721075_02148; GCA_000721075_02149; GCA_000721075_02176; GCA_000721075_02390; GCA_000721075_02651; GCA_000721075_02926; GCA_000721075_03328; GCA_000721075_03329; GCA_000721075_03669; GCA_000721075_03698; GCA_000721075_03877; GCA_000721075_03901; GCA_000721075_04788; GCA_000721075_04991; GCA_000721075_05431; GCA_000721075_05792; GCA_000721075_05983; GCA_000721075_06424; GCA_000721075_07261; GCA_000721075_07293; GCA_000721075_07730; GCA_000721075_07731; GCA_000721075_07732; GCA_000721075_07734; GCA_000721075_08377; GCA_000721075_08378; GCA_000721075_08380; GCA_000721075_08381; GCA_000721075_08382; GCA_000721075_08383; GCA_000721075_08384; GCA_000721075_08418; GCA_000721075_08580
